Reactions with no subsystem in Celeribacter indicus P73
Subsystem of EMBL GEMs Celeribacter indicus P73, a genome-scale metabolic model of Celeribacter indicus P73. It holds 16 reactions and 12 genes.

1. Alcohol dehydrogenase (propanol) (ALCD3), EC 1.1.1.202
   NAD+ + 1-Propanol ⇌ H+ + NADH + Propanal  (cytosol)
   Genes: WP_043872346.1

2. Arsenate reductase (thioredoxin) (ASR2), EC 1.20.4.4
   Arsenate + Reduced thioredoxin → Arsenite + H2O + Oxidized thioredoxin  (cytosol)
   Genes: WP_043870810.1

3. 4 carboxymuconolactone decarboxylase (CMLDC), EC 4.1.1.44
   4-Carboxymuconolactone → CO2 + H+ + 5-Oxo-4,5-dihydrofuran-2-acetate  (cytosol)
   Genes: WP_043870833.1

4. Glutaredoxin reductase (GRXR), EC 1.8.4.2
   Glutaredoxin (oxidized) + 2 Reduced glutathione → Glutaredoxin (reduced) + Oxidized glutathione  (cytosol)
   Genes: WP_043868118.1

5. SCYSSL (SCYSSL_1)
   2 Reduced glutathione + S-Sulfo-L-cysteine ⇌ L-Cysteine + Oxidized glutathione + H+ + Sulfite  (cytosol)

6. Biomass reaction (Growth)
   0.000215957 10-Formyltetrahydrofolate + 0.497466 L-Alanine + 0.000215957 S-Adenosyl-L-methionine + 0.286451 L-Arginine + 0.233442 L-Asparagine + 0.233442 L-Aspartate + 52.4155 ATP + 0.00504062 Calcium + 0.00504062 Chloride + 0.000557809 CoA + 9.68419e-05 Co2+ + 0.129292 CTP + 0.000686609 Cu2+ + 0.0886878 L-Cysteine + 0.0253397 DATP + 0.0261638 DCTP + 0.0261638 DGTP + 0.0253397 DTTP + 0.000215957 FAD + 0.00650293 Fe2+ + 0.00756142 Fe3+ + 0.254849 L-Glutamine + 0.254849 L-Glutamate + 0.59329 Glycine + 0.208303 GTP + 47.0666 H2O + 0.0917461 L-Histidine + 0.281354 L-Isoleucine + 0.189029 Potassium + 0.436303 L-Leucine + 0.332324 L-Lysine + 0.148832 L-Methionine + 0.00840103 Magnesium + 0.000215957 5,10-Methylenetetrahydrofolate + 0.000669178 Mn2+ + 9.68419e-05 Menaquinol 8 + 0.00177318 NAD+ + 0.000432883 NADP+ + 0.179414 L-Phenylalanine + 0.214074 L-Proline + 0.000215957 Pyridoxal 5'-phosphate + 0.000215957 Riboflavin + 0.208977 L-Serine + 0.004201 Sulfate + 0.000215957 5,6,7,8-Tetrahydrofolate + 0.000215957 Thiamine diphosphate + 0.245675 L-Threonine + 0.0550478 L-Tryptophan + 0.133541 L-Tyrosine + 0.0968419 Undecaprenyl-diphospho-N-acetylmuramoyl-(N-acetylglucosamine)-L-ala-D-glu-meso-2,6-diaminopimeloyl-D-ala-D-ala + 0.139553 UTP + 0.409798 L-Valine + 0.000330231 Zinc → 52.2462 ADP + 52.2462 H+ + 52.242 Phosphate + 0.749462 Diphosphate  (cytosol)

7. 3 hydroxyacyl CoA dehydrogenase  acetoacetyl CoA (HACD1_2)
   Acetoacetyl-CoA + H+ + NADH ⇌ NAD+ + S 3 Hydroxybutyryl CoA  (cytosol)
   Genes: WP_043868421.1

8. 3 hydroxyacyl CoA dehydratase  3 hydroxybutanoyl CoA (ECOAH1_2)
   S 3 Hydroxybutyryl CoA ⇌ Crotonoyl-CoA + H2O  (cytosol)

9. IMP cyclohydrolase (ICH), EC 3.5.4.10
   5-Formamido-1-(5-phospho-D-ribosyl)imidazole-4-carboxamide → H2O + IMP  (cytosol)
   Genes: WP_043868275.1

10. OP4ENH3, EC 4.2.1.80
   H2O + 2-Oxopent-4-enoate → 4-Hydroxy-2-oxopentanoate  (cytosol)

11. HOPNTAL3, EC 4.1.3.39
   4-Hydroxy-2-oxopentanoate → Acetaldehyde + Pyruvate  (cytosol)
   Genes: WP_043869044.1

12. Alcohol dehydrogenase (ethanol, NADP) (ALCD2yi), EC 1.1.1.71
   Acetaldehyde + H+ + NADPH → Ethanol + NADP+  (cytosol)
   Genes: WP_043870103.1

13. Phosphoglycerate kinase (PGK_1)
   3-Phospho-D-glyceroyl phosphate + ADP ⇌ 3-Phospho-D-glycerate + ATP  (cytosol)
   Genes: WP_043869306.1

14. Phosphoglycerate mutase (PGM_1), EC 5.4.2.12
   3-Phospho-D-glycerate ⇌ D-Glycerate 2-phosphate  (cytosol)
   Genes: WP_082033346.1

15. Succinyldiaminopimelate transaminase (SDPTAi), EC 2.6.1.17
   L-Glutamate + N-Succinyl-2-L-amino-6-oxoheptanedioate → 2-Oxoglutarate + N-Succinyl-LL-2,6-diaminoheptanedioate  (cytosol)
   Genes: WP_043868621.1

16. Xylose isomerase (XYLI2i), EC 5.3.1.5
   D-Fructose → D-Glucose  (cytosol)
   Genes: WP_043870124.1